One subsystem of AGORA2 Serratia fonticola RB 25, a genome-scale metabolic model of Serratia fonticola RB 25, version 2.01: 22 reactions and 31 genes.

1. 2,5-dioxopentanoate:NADP+ 5-oxidoreductase, EC 1.2.1.3, 1.2.1.26
   2,5-Dioxopentanoate + Water + Nicotinamide adenine dinucleotide phosphate ⇌ 2-Oxoglutarate + 2 proton + Nicotinamide adenine dinucleotide phosphate - reduced  (cytosol)
   Genes: g.214943.CDS.478

2. arabinose-5-phosphate isomerase, EC 5.3.1.13
   D-ribulose 5-phosphate(2-) ⇌ D-Arabinose 5-phosphate  (cytosol)
   Genes: g.214943.CDS.1226 or g.214943.CDS.4739

3. ATP:D-arabinose 5-phosphotransferase
   D-Arabinose + ATP ⇌ ADP + D-Arabinose 5-phosphate + proton  (cytosol)
   Genes: g.214943.CDS.3485 or g.214943.CDS.3604

4. D-arabitol dehydrogenase, EC 1.1.1.11
   D-Arabitol + Nicotinamide adenine dinucleotide ⇌ proton + Nicotinamide adenine dinucleotide - reduced + D-xylulose  (cytosol)
   Genes: g.214943.CDS.4224 or g.214943.CDS.4224

5. xylose isomerase, EC 5.3.1.5
   aldehydo-D-xylose ⇌ D-xylulose  (cytosol)
   Genes: g.214943.CDS.1073 or g.214943.CDS.1525

6. L-arabinitol:NADP oxidoreductase, EC 1.1.1.21
   L-arabinitol + Nicotinamide adenine dinucleotide phosphate ⇌ L-arabinose + proton + Nicotinamide adenine dinucleotide phosphate - reduced  (cytosol)

7. L-arabinose isomerase, EC 5.3.1.4
   L-arabinose ⇌ L-Ribulose  (cytosol)
   Genes: g.214943.CDS.4828 or (g.214943.CDS.4158 or g.214943.CDS.1600)

8. altronate hydrolase, EC 4.2.1.7
   D-Altronate → 2-Dehydro-3-deoxy-D-gluconate + Water  (cytosol)
   Genes: g.214943.CDS.3717 or g.214943.CDS.1779

9. 2-dehydro-3-deoxygluconokinase, EC 2.7.1.178, 2.7.1.45
   2-Dehydro-3-deoxy-D-gluconate + ATP → 2-Dehydro-3-deoxy-D-gluconate 6-phosphate + ADP + proton  (cytosol)
   Genes: g.214943.CDS.2322

10. D ribose aldose ketose isomerase
   D-ribose ⇌ D-ribulose  (cytosol)
   Genes: g.214943.CDS.958

11. glucuronate isomerase (D-glucuronate), EC 5.3.1.12
   D-glucuronate ⇌ D-Fructuronate  (cytosol)
   Genes: g.214943.CDS.1658

12. Mannonate oxidoreductase, EC 1.1.1.57
   D-Mannonate + Nicotinamide adenine dinucleotide ⇌ D-Fructuronate + proton + Nicotinamide adenine dinucleotide - reduced  (cytosol)
   Genes: g.214943.CDS.500

13. glucuronate isomerase (D-galacturonate), EC 5.3.1.12
   D-Galacturonate ⇌ D-Tagaturonate  (cytosol)
   Genes: g.214943.CDS.1658

14. tagaturonate reductase, EC 1.1.1.58
   D-Altronate + Nicotinamide adenine dinucleotide ⇌ proton + Nicotinamide adenine dinucleotide - reduced + D-Tagaturonate  (cytosol)
   Genes: g.214943.CDS.4958

15. D-mannonate hydrolyase, EC 4.2.1.8
   D-Mannonate → 2-Dehydro-3-deoxy-D-gluconate + Water  (cytosol)
   Genes: g.214943.CDS.375

16. ATP:D-ribulose-5-phosphate 1-phosphotransferase, EC 2.7.1.19
   ATP + D-ribulose 5-phosphate(2-) ⇌ ADP + proton + D-Ribulose 1,5-bisphosphate  (cytosol)
   Genes: g.214943.CDS.3661 or g.214943.CDS.1228

17. L-ribulose-5-phosphate 3-epimerase, EC 5.1.3.22, 5.-.-.-
   L-Ribulose 5-phosphate ⇌ L-Xylulose 5-phosphate  (cytosol)
   Genes: g.214943.CDS.1397 or g.214943.CDS.3217

18. L-ribulose-phosphate 4-epimerase, EC 5.1.3.4
   L-Ribulose 5-phosphate ⇌ D-xylulose 5-phosphate(2-)  (cytosol)
   Genes: g.214943.CDS.223 or g.214943.CDS.3707 or g.214943.CDS.1684

19. Rhamnulokinase, EC 2.7.1.5
   ATP + L-xylulose ⇌ ADP + proton + L-Xylulose 1-phosphate  (cytosol)
   Genes: g.214943.CDS.2346

20. UDPglucoseNAD+ oxidoreductase, EC 1.1.1.22
   Water + 2 Nicotinamide adenine dinucleotide + UDPglucose ⇌ 3 proton + 2 Nicotinamide adenine dinucleotide - reduced + UDP-D-glucuronate  (cytosol)
   Genes: g.214943.CDS.2162 or g.214943.CDS.679 or g.214943.CDS.4235

21. 3-Dehydro-L-gulonate:NAD+ 2-oxidoreductase, EC 1.1.1.130
   3-dehydro-L-gulonate + Nicotinamide adenine dinucleotide phosphate ⇌ (4R,5S)-4,5,6-trihydroxy-2,3-dioxohexanoate + proton + Nicotinamide adenine dinucleotide phosphate - reduced  (cytosol)
   Genes: g.214943.CDS.1400 or g.214943.CDS.1400

22. 2,3 dioxo-L-gulonate reductase, EC 1.1.1.-
   (4R,5S)-4,5,6-trihydroxy-2,3-dioxohexanoate + proton + Nicotinamide adenine dinucleotide - reduced → 3-dehydro-L-gulonate + Nicotinamide adenine dinucleotide  (cytosol)
   Genes: g.214943.CDS.1400 or g.214943.CDS.1400

Subsystem: Pentose and glucuronate interconversions